Organism: Bambusicola thoracicus. Proteins placed by automatic annotation (unreviewed entries).

Sub-pathway: orotate from (S)-dihydroorotate (quinone route)
Step 1 of 1: dihydroorotate dehydrogenase (quinone) (EC 1.3.5.2). Genes: CIB84_001006 (A0A2P4TFV6)
  (S)-dihydroorotate + a quinone = orotate + a quinol [RHEA:30187]

Not placed at a step:
Other members. Genes: CIB84_001147 (A0A2P4TFF7)

Pathway: UMP biosynthesis via de novo pathway (pyrimidine metabolism) in Bambusicola thoracicus.
